Organism: Parageobacillus thermoglucosidasius NCIMB 11955, genome GCF_001700985.1 (Bacilli); 21 of 21 orthologous groups of one pathway present.

- RpsA, Ribosomal protein S1 (COG0539): BCV53_RS15740 (WP_013400499.1, 387 aa)
- RpsB, Ribosomal protein S2 (COG0052): BCV53_RS09240 (WP_003251698.1, 235 aa)
- RpsC, Ribosomal protein S3 (COG0092): BCV53_RS02385 (WP_003247574.1, 218 aa)
- RpsD, Ribosomal protein S4 or related protein (COG0522): BCV53_RS18390 (WP_003248604.1, 200 aa)
- RpsE, Ribosomal protein S5 (COG0098): BCV53_RS02330 (WP_003247606.1, 166 aa)
- RpsF, Ribosomal protein S6 (COG0360): BCV53_RS03170 (WP_003253857.1, 95 aa)
- RpsG, Ribosomal protein S7 (COG0049): BCV53_RS02435 (WP_003247553.1, 156 aa)
- RpsH, Ribosomal protein S8 (COG0096): BCV53_RS02345 (WP_003247601.1, 132 aa)
- RpsI, Ribosomal protein S9 (COG0103): BCV53_RS02245 (WP_003247633.1, 130 aa)
- RpsJ, Ribosomal protein S10 (COG0051): BCV53_RS02420 (WP_003247558.1, 102 aa)
- RpsK, Ribosomal protein S11 (COG0100): BCV53_RS02285 (WP_003247621.1, 129 aa)
- RpsL, Ribosomal protein S12 (COG0048): BCV53_RS02440 (WP_003247551.1, 140 aa)
- RpsM, Ribosomal protein S13 (COG0099): BCV53_RS02290 (WP_003247620.1, 121 aa)
- RpsN, Ribosomal protein S14 (COG0199): BCV53_RS02350 (WP_003247599.1, 61 aa)
- RpsO, Ribosomal protein S15P/S13E (COG0184): BCV53_RS09335 (WP_003251659.1, 89 aa)
- RpsP, Ribosomal protein S16 (COG0228): BCV53_RS08970 (WP_003251796.1, 90 aa)
- RpsQ, Ribosomal protein S17 (COG0186): BCV53_RS02370 (WP_003247581.1, 87 aa)
- RpsR, Ribosomal protein S18 (COG0238): BCV53_RS03180 (WP_013401907.1, 78 aa)
- RpsS, Ribosomal protein S19 (COG0185): BCV53_RS02395 (WP_003247570.1, 92 aa)
- RpsT, Ribosomal protein S20 (COG0268): BCV53_RS17080 (WP_003249031.1, 89 aa)
- RpsU, Ribosomal protein S21 (COG0828): BCV53_RS17005 (WP_003249064.1, 57 aa)

Pathway or system: Ribosome 30S subunit.
